S-adenosyl-L-methionine biosynthesis in Aspergillus awamori

Class: Amino-acid biosynthesis. Proteins placed by automatic annotation (unreviewed entries).

Sub-pathway: S-adenosyl-L-methionine from L-methionine
Step 1 of 1: methionine adenosyltransferase (EC 2.5.1.6). Genes: AAWM_05393 (A0A401KTC1)
  L-methionine + ATP + H2O = S-adenosyl-L-methionine + phosphate + diphosphate [RHEA:21080]

Not placed at a step:
Other members. Genes: AAWM_01067 (A0A401KG68)
